IMP biosynthesis via de novo pathway in Struthio camelus australis

Class: Purine metabolism. Proteins placed by automatic annotation (unreviewed entries).

Sub-pathway: 5-amino-1-(5-phospho-D-ribosyl)imidazole from N(2)-formyl-N(1)-(5-phospho-D-ribosyl)glycinamide
Step 2 of 2: phosphoribosylformylglycinamidine cyclo-ligase (EC 6.3.3.1); phosphoribosylamine--glycine ligase (EC 6.3.4.13); phosphoribosylglycinamide formyltransferase 1 (EC 2.1.2.2). Genes: N308_11312 (A0A093HF06)
  2-formamido-N(1)-(5-O-phospho-beta-D-ribosyl)acetamidine + ATP = 5-amino-1-(5-phospho-beta-D-ribosyl)imidazole + ADP + phosphate + H(+) [RHEA:23032]
  5-phospho-beta-D-ribosylamine + glycine + ATP = N(1)-(5-phospho-beta-D-ribosyl)glycinamide + ADP + phosphate + H(+) [RHEA:17453]
  N(1)-(5-phospho-beta-D-ribosyl)glycinamide + (6R)-10-formyltetrahydrofolate = N(2)-formyl-N(1)-(5-phospho-beta-D-ribosyl)glycinamide + (6S)-5,6,7,8-tetrahydrofolate + H(+) [RHEA:15053]

Sub-pathway: 5-amino-1-(5-phospho-D-ribosyl)imidazole-4-carboxamide from 5-amino-1-(5-phospho-D-ribosyl)imidazole-4-carboxylate
Step 2 of 2: adenylosuccinate lyase (EC 4.3.2.2). Genes: N308_03303 (A0A093H8I5)
  N(6)-(1,2-dicarboxyethyl)-AMP = fumarate + AMP [RHEA:16853]
  (2S)-2-[5-amino-1-(5-phospho-beta-D-ribosyl)imidazole-4-carboxamido]succinate = 5-amino-1-(5-phospho-beta-D-ribosyl)imidazole-4-carboxamide + fumarate [RHEA:23920]

Sub-pathway: N(1)-(5-phospho-D-ribosyl)glycinamide from 5-phospho-alpha-D-ribose 1-diphosphate
Step 1 of 2: amidophosphoribosyltransferase (EC 2.4.2.14). Genes: N308_14558 (A0A093JC54)
  5-phospho-beta-D-ribosylamine + L-glutamate + diphosphate = 5-phospho-alpha-D-ribose 1-diphosphate + L-glutamine + H2O [RHEA:14905]

Not placed at a step:
Other members. Genes: N308_14560 (A0A093H4A4)
